Organism: Populus trichocarpa

Inferred computationally, by protein orthology, from the curated rice pathway; names of forms and residue numbers follow that pathway's proteins.

Steps (the source gives no order):

1. Formation of L-Gln from L-Glu in cytosol
Equation: NH3 + ATP + L-Glu → ADP + L-Gln + Pi
Location: cytosol
Catalyst: Homologues of glutamate-ammonia ligase, glutamine synthetase activity (EC 6.3.1.2)
Where:
  L-Glu = L-glutamate(1-)
  L-Gln = L-glutamine zwitterion
  Homologues of glutamate-ammonia ligase = any of LOC7485167, LOC7486383, LOC18109315, LOC7493567, LOC18106624, LOC18105568
Leads on, in another pathway, to: L-glutamine+2-oxaloglutarate+ 2 reduced ferredoxins->2 L-glutamate+2 oxidized ferredoxins; glutamate synthesis (NADH dependent) plastidic

2. nitrate reductase (NADH)
Equation: H+ + NADH + NO3- → H2O + NAD+ + Nitrite
Location: cytosol
Catalyst: Homologues of nitrate reductase (LOC_OS02G53130), nitrate reductase (NADH) activity (EC 1.7.1.1)
Where:
  NO3- = nitrate
  Homologues of nitrate reductase (LOC_OS02G53130) = any of LOC7469126, LOC7463180

Genes (8): LOC18105568, LOC18106624, LOC18109315, LOC7463180, LOC7469126, LOC7485167, LOC7486383, LOC7493567

Pathway: Nitrate assimilation
Plant Reactome R-PTI-1119291; GO: nitrate assimilation (GO:0042128)

Parent pathway: Inorganic nutrients metabolism